Organism: Bacillus gobiensis. Proteins placed by automatic annotation (unreviewed entries).

Sub-pathway: 7,8-diaminononanoate from 8-amino-7-oxononanoate (SAM route)
Step 1 of 1: adenosylmethionine--8-amino-7-oxononanoate transaminase (EC 2.6.1.62). Genes: bioA (AM592_01995, A0A0M4FHG0)
  (8S)-8-amino-7-oxononanoate + S-adenosyl-L-methionine = S-adenosyl-4-methylsulfanyl-2-oxobutanoate + (7R,8S)-7,8-diammoniononanoate [RHEA:16861]

Sub-pathway: biotin from 7,8-diaminononanoate
Step 1 of 2: dethiobiotin synthase (EC 6.3.3.3). Genes: bioD (AM592_02000, A0A0M3R8Y4)
  (7R,8S)-7,8-diammoniononanoate + CO2 + ATP = (4R,5S)-dethiobiotin + ADP + phosphate + 3 H(+) [RHEA:15805]
  (7R,8S)-8-amino-7-(carboxyamino)nonanoate + ATP = (4R,5S)-dethiobiotin + ADP + phosphate + H(+) [RHEA:63684]
Step 2 of 2: biotin synthase (EC 2.8.1.6). Genes: bioB (AM592_20285, A0A0M3RAQ4)
  (4R,5S)-dethiobiotin + (sulfur carrier)-SH + 2 reduced [2Fe-2S]-[ferredoxin] + 2 S-adenosyl-L-methionine = (sulfur carrier)-H + biotin + 2 5'-deoxyadenosine + 2 L-methionine + 2 oxidized [2Fe-2S]-[ferredoxin] [RHEA:22060]

Not placed at a step:
Member: 8-amino-7-oxononanoate synthase (EC 2.3.1.47). Genes: AM592_22445 (A0A0M3RAX1)
  6-carboxyhexanoyl-[ACP] + L-alanine + H(+) = (8S)-8-amino-7-oxononanoate + holo-[ACP] + CO2 [RHEA:42288]

Pathway: biotin biosynthesis (cofactor biosynthesis) in Bacillus gobiensis.
